# Sulfur metabolism - Alicyclobacillus sp. SO9
KEGG pathway alic00920
Organism: Alicyclobacillus sp. SO9 (Prokaryotes > Bacteria > Bacilli > Alicyclobacillus)
Derived from the reference map by orthology, which does not show that the pathway is active here.
Only part of this genome's gene assignments is listed here.
Class: Metabolism > Energy metabolism

Sulfur is an essential element for life and the metabolism of organic sulfur compounds plays an important role in the global sulfur cycle. Sulfur occurs in various oxidation states ranging from +6 in sulfate to -2 in sulfide (H2S). Sulfate reduction can occur in both an energy consuming assimilatory pathway and an energy producing dissimilatory pathway. The assimilatory pathway, which is found in a wide range of organisms, produces reduced sulfur compounds for the biosynthesis of S-containing amino acids and does not lead to direct excretion of sulfide. In the dissimilatory pathway, which is restricted to obligatory anaerobic bacterial and archaeal lineages, sulfate (or sulfur) is the terminal electron acceptor of the respiratory chain producing large quantities of inorganic sulfide. Both pathways start from the activation of sulfate by reaction with ATP to form adenylyl sulfate (APS). In the assimilatory pathway APS is converted to 3'-phosphoadenylyl sulfate (PAPS) and then reduced to sulfite, and sulfite is further reduced to sulfide by the assimilatory sulfite reductase. In the dissimilatory pathway APS is directly reduced to sulfite, and sulfite is further reduced to sulfide by the dissimilatory sulfite reductase. The capacity for oxidation of sulfur is quite widespread among bacteria and archaea, comprising phototrophs and chemolithoautotrophs. The SOX (sulfur-oxidation) system is a well-known sulfur oxidation pathway and is found in both photosynthetic and non-photosynthetic sulfur-oxidizing bacteria. Green sulfur bacteria and purple sulfur bacteria carry out anoxygenic photosynthesis with reduced sulfur compounds such as sulfide and elemental sulfur, as well as thiosulfate (in some species with the SOX system), as the electron donor for photoautotrophic growth. In some chemolithoautotrophic sulfur oxidizers (such as Thiobacillus denitrificans), it has been suggested that dissimilatory sulfur reduction enzymes operate in the reverse direction, forming a sulfur oxidation pathway from sulfite to APS and then to sulfate.

Reactions
* Sulfate <=> Adenylyl sulfate. ATP + Sulfate <=> Diphosphate + Adenylyl sulfate (R00529, EC 2.7.7.4). Catalysed by sulfate adenylyltransferase: sat (GI364_01410), sat (GI364_14165).
* Adenylyl sulfate => 3'-Phosphoadenylyl sulfate. ATP + Adenylyl sulfate <=> ADP + 3'-Phosphoadenylyl sulfate (R00509, EC 2.7.1.25). Catalysed by adenylylsulfate kinase: cysC (GI364_01400).
* O-Acetyl-L-serine + Hydrogen sulfide => L-Cysteine. O-Acetyl-L-serine + Hydrogen sulfide <=> L-Cysteine + Acetate (R00897, EC 2.5.1.47). Catalysed by cysteine synthase: cysK (GI364_19325), cysK (GI364_20905).
* 3'-Phosphoadenylyl sulfate => Adenylyl sulfate. 3'-Phosphoadenylyl sulfate + H2O <=> Adenylyl sulfate + Orthophosphate (R00508, EC 3.1.3.7). Catalysed by 3'(2'), 5'-bisphosphate nucleotidase: cysQ (GI364_01375).
* O-Succinyl-L-homoserine + Hydrogen sulfide => Succinate + L-Homocysteine. O-Succinyl-L-homoserine + Hydrogen sulfide <=> L-Homocysteine + Succinate (R01288, EC 2.5.1.48). Catalysed by cystathionine gamma-synthase: GI364_00435.
* L-Homoserine => O-Succinyl-L-homoserine. Succinyl-CoA + L-Homoserine <=> CoA + O-Succinyl-L-homoserine (R01777, EC 2.3.1.46). Catalysed by homoserine O-succinyltransferase/O-acetyltransferase: metA (GI364_14310).

Modules complete in this genome
* Cysteine biosynthesis, serine => cysteine (M00021)
